Organism: Trochodendron aralioides
Source: MapMan bin assignment (PLAZA 5.0)

A1 (26):
TAR625G0099, TAR636G2280, TAR627G0961, TAR636G2954, TAR627G0691, TAR365G1040, TAR627G0670, TAR383G0434, TAR629G0809, TAR629G3509, TAR633G2626, TAR623G1154, TAR629G2515, TAR633G1913, TAR626G0881, TAR626G1030, TAR633G2619, TAR636G1768, TAR636G1419, TAR624G0754, TAR624G0370, TAR362G0470, TAR636G1080, TAR362G0806, TAR629G3506,
TAR629G3321

A2 (33):
TAR015G0001, TAR027G0001, TAR362G0525, TAR381G0376, TAR381G0603, TAR381G0822, TAR381G1301, TAR383G0293, TAR622G0865, TAR623G1514, TAR624G0497, TAR625G0227, TAR625G0341, TAR625G0622, TAR625G0678, TAR625G0853, TAR625G1260, TAR625G1366, TAR627G0763, TAR628G0182, TAR628G0377, TAR629G0106, TAR633G0400, TAR633G1749, TAR633G1792,
TAR633G2624, TAR633G2658, TAR633G2698, TAR636G0601, TAR636G0706, TAR636G1576, TAR636G2708, TAR636G3665

C (6):
TAR375G0594, TAR622G0757, TAR629G2942, TAR633G0518, TAR636G1816, TAR636G2567

D (12):
TAR383G0883, TAR633G0318, TAR365G0132, TAR626G1979, TAR381G1091, TAR625G1364, TAR629G3056, TAR636G2283, TAR375G0503, TAR625G1006, TAR381G1167, TAR636G1883

MapMan bin: Lipid metabolism > lipid degradation > phospholipase activities
Identifier: 5.7.2
Parent bin: Lipid metabolism > lipid degradation
Child terms with annotated genes: Lipid metabolism > lipid degradation > phospholipase activities > phospholipase A1 activities (26); Lipid metabolism > lipid degradation > phospholipase activities > phospholipase A2 activities (33); Lipid metabolism > lipid degradation > phospholipase activities > phospholipase C activities (6); Lipid metabolism > lipid degradation > phospholipase activities > phospholipase D activities (12)
